Alternate Carbon Metabolism in Bacillus circulans NBRC 13626
Subsystem of EMBL GEMs Bacillus circulans NBRC 13626, a genome-scale metabolic model of Bacillus circulans NBRC 13626. It holds 92 reactions and 92 genes.
The model file names no subsystems; reactions are grouped by the subsystem or pathway that their identifiers have in BiGG, VMH, KEGG or MetaCyc, so a group may be only a fragment of its pathway.

1. 2-dehydro-D-gluconate reductase (NADH) (2DGLCNRx)
   H+ + Nicotinamide adenine dinucleotide - reduced + 2-Dehydro-D-gluconate -> D-Gluconate + Nicotinamide adenine dinucleotide  (cytosol)
   Genes: FOC77_RS09565 [WP_061796843_1]

2. 5-dehydro-D-gluconate reductase (5DGLCNR), EC 1.1.1.69
   5-Dehydro-D-gluconate + H+ + Nicotinamide adenine dinucleotide phosphate - reduced <-> D-Gluconate + Nicotinamide adenine dinucleotide phosphate  (cytosol)
   Genes: FOC77_RS19995 [WP_047942255_1]

3. Gluconokinase (GNK), EC 2.7.1.12
   ATP + D-Gluconate -> 6-Phospho-D-gluconate + ADP + H+  (cytosol)
   Genes: gntK [WP_061797408_1]

4. 2-dehydro-D-gluconate reductase (NADPH) (2DGLCNRy), EC 1.1.1.215
   H+ + Nicotinamide adenine dinucleotide phosphate - reduced + 2-Dehydro-D-gluconate -> D-Gluconate + Nicotinamide adenine dinucleotide phosphate  (cytosol)
   Genes: FOC77_RS09565 [WP_061796843_1]

5. Alpha-amylase (AAMYL)
   1,4-alpha-D-glucan -> Maltohexaose  (cytosol)
   Genes: FOC77_RS13990 [WP_061796106_1] or FOC77_RS01950 [WP_061800667_1]

6. Maltodextrin glucosidase (maltohexaose) (MLTG4), EC 3.2.1.20
   H2O + Maltohexaose -> D-Glucose + Maltopentaose  (cytosol)
   Genes: FOC77_RS09325 [WP_047941593_1] or FOC77_RS24740 [WP_061796955_1]

7. Xylose isomerase (XYLI2), EC 5.3.1.5
   D-Glucose <-> D-Fructose  (cytosol)
   Genes: xylA [WP_047941906_1]

8. Hexokinase (D-fructose:ATP) (HEX7), EC 2.7.1.4
   ATP + D-Fructose -> ADP + D-Fructose 6-phosphate + H+  (cytosol)
   Genes: FOC77_RS02545 [WP_047944223_1] or WP_082810086.1

9. D-fructose 6-phosphate phosphatase (F6PP)
   D-Fructose 6-phosphate + H2O -> D-Fructose + Phosphate  (cytosol)
   Genes: FOC77_RS20020 [WP_047942261_1]

10. Mannitol-1-phosphate 5-dehydrogenase (M1PD), EC 1.1.1.17
   D-Mannitol 1-phosphate + Nicotinamide adenine dinucleotide <-> D-Fructose 6-phosphate + H+ + Nicotinamide adenine dinucleotide - reduced  (cytosol)
   Genes: FOC77_RS02490 [WP_047944239_1]

11. Mannose-6-phosphate isomerase (MAN6PI), EC 5.3.1.8
   D-Mannose 6-phosphate <-> D-Fructose 6-phosphate  (cytosol)
   Genes: manA [WP_047940625_1] or FOC77_RS23395 [WP_061799505_1]

12. Sorbitol-6-phosphate dehydrogenase (SBTPD), EC 1.1.1.140
   Nicotinamide adenine dinucleotide + D-Sorbitol 6-phosphate <-> D-Fructose 6-phosphate + H+ + Nicotinamide adenine dinucleotide - reduced  (cytosol)
   Genes: FOC77_RS08080 [WP_061797341_1]

13. Maltodextrin glucosidase (maltopentaose) (MLTG3), EC 3.2.1.74
   H2O + Maltopentaose -> D-Glucose + Maltotetraose  (cytosol)
   Genes: FOC77_RS09325 [WP_047941593_1] or FOC77_RS24740 [WP_061796955_1]

14. Maltodextrin glucosidase (maltotetraose) (MLTG2)
   H2O + Maltotetraose -> D-Glucose + Maltotriose  (cytosol)
   Genes: FOC77_RS09325 [WP_047941593_1] or FOC77_RS24740 [WP_061796955_1] or FOC77_RS07450 [WP_061797876_1]

15. Maltodextrin glucosidase (maltotriose) (MLTG1), EC 3.2.1.20
   H2O + Maltotriose -> D-Glucose + Maltose  (cytosol)
   Genes: FOC77_RS09325 [WP_047941593_1] or FOC77_RS24740 [WP_061796955_1] or FOC77_RS07450 [WP_061797876_1]

16. Maltodextrin phosphorylase (maltoheptaose) (MLTP3), EC 2.4.1.1
   Maltoheptaose + Phosphate <-> D-Glucose 1-phosphate + Maltohexaose  (cytosol)

17. Phosphoglucomutase (PGMT), EC 5.4.2.5
   D-Glucose 1-phosphate <-> D-Glucose 6-phosphate  (cytosol)
   Genes: glmM [WP_047943949_1]

18. Alpha-amylase (periplasm) (AAMYLpp)
   1,4-alpha-D-glucan -> Maltohexaose  (periplasm)
   Genes: FOC77_RS04625 [WP_082138294_1]

19. Arbutin 6-phosphate glucohydrolase (AB6PGH), EC 3.2.1.86
   Arbutin 6-phosphate + H2O -> D-Glucose 6-phosphate + Hydroquinone  (cytosol)
   Genes: bglA [WP_047943857_1] or FOC77_RS24505 [WP_061796928_1] or FOC77_RS05905 [WP_061801210_1]

20. N-acetylmuramate 6-phosphate hydrolase (ACM6PH), EC 4.2.1.126
   N-acetylmuramate 6-phosphate + H2O -> N-Acetyl-D-glucosamine 6-phosphate + D-Lactate  (cytosol)
   Genes: murQ [WP_061796288_1]

21. N-acetylglucosamine-6-phosphate deacetylase (AGDC), EC 3.5.1.25
   N-Acetyl-D-glucosamine 6-phosphate + H2O -> Acetate + D-Glucosamine 6-phosphate  (cytosol)
   Genes: nagA [WP_061797386_1]

22. Glucosamine-6-phosphate deaminase (G6PDA), EC 3.5.99.6
   D-Glucosamine 6-phosphate + H2O -> D-Fructose 6-phosphate + Ammonium  (cytosol)
   Genes: nagB [WP_047942393_1]

23. N-acetylmannosamine 6-phosphate epimerase (AMANAPEr), EC 5.1.3.9
   N-Acetyl-D-mannosamine 6-phosphate <-> N-Acetyl-D-glucosamine 6-phosphate  (cytosol)
   Genes: FOC77_RS19305 [WP_047944517_1]

24. N-Acetylneuraminate lyase (ACNML), EC 4.1.3.3
   N-Acetylneuraminate -> N-Acetyl-D-mannosamine + Pyruvate  (cytosol)

25. N-acetyl-D-mannosamine kinase (AMANK), EC 2.7.1.60
   N-Acetyl-D-mannosamine + ATP -> N-Acetyl-D-mannosamine 6-phosphate + ADP + H+  (cytosol)
   Genes: hprK [WP_047943762_1]

26. Adenosine hydrolase (ADNUC), EC 3.2.2.8
   Adenosine + H2O -> Adenine + D-Ribose  (cytosol)
   Genes: FOC77_RS22085 [WP_047944424_1] or FOC77_RS13505 [WP_047944631_1]

27. Ribokinase (RBK), EC 2.7.1.15
   ATP + D-Ribose -> ADP + H+ + Alpha-D-Ribose 5-phosphate  (cytosol)
   Genes: FOC77_RS16340 [WP_047941066_1] or WP_053215645.1 or rbsK [WP_061799421_1]

28. Phosphopentomutase (PPM), EC 5.4.2, 5.4.2.2, 5.4.2.7
   Alpha-D-Ribose 1-phosphate <-> Alpha-D-Ribose 5-phosphate  (cytosol)
   Genes: deoB [WP_047940309_1]

29. Ribose 5-phosphate phosphatase (R5PP)
   H2O + Alpha-D-Ribose 5-phosphate -> Phosphate + D-Ribose  (cytosol)
   Genes: FOC77_RS20020 [WP_047942261_1]

30. Alcohol dehydrogenase (butanol) (ALCD4), EC 1.1.1, 1.1.1.-
   Nicotinamide adenine dinucleotide + Butanol <-> Butanal + H+ + Nicotinamide adenine dinucleotide - reduced  (cytosol)

31. Aldehyde dehydrogenase (butanal, NAD) (ALDD4)
   Butanal + H2O + Nicotinamide adenine dinucleotide -> Butyrate (n-C4:0) + 2 H+ + Nicotinamide adenine dinucleotide - reduced  (cytosol)
   Genes: FOC77_RS22740 [WP_047942072_1]

32. Allantoate amidohydrolase (ALLTAMH), EC 3.5.3.9
   Allantoate + 2 H+ + 2 H2O -> CO2 + 2 Ammonium + (-)-Ureidoglycolate  (cytosol)
   Genes: WP_061799400.1 or FOC77_RS20820 [WP_061800373_1]

33. Altronate hydrolase (ALTRH), EC 4.2.1.7
   D-Altronate -> 2-Dehydro-3-deoxy-D-gluconate + H2O  (cytosol)
   Genes: WP_082810000.1

34. 2-dehydro-3-deoxygluconokinase (DDGLK), EC 2.7.1.45
   2-Dehydro-3-deoxy-D-gluconate + ATP -> 2-Dehydro-3-deoxy-D-gluconate 6-phosphate + ADP + H+  (cytosol)
   Genes: FOC77_RS20005 [WP_047942257_1] or FOC77_RS24710 [WP_061796953_1]

35. L-fucose isomerase (ARABDI), EC 5.3.1.3
   D Arabinose <-> D-Ribulose  (cytosol)
   Genes: mutS [WP_061796640_1]

36. L-arabinose isomerase (ARAI), EC 5.3.1.4
   L-Arabinose <-> L-Ribulose  (cytosol)
   Genes: araA [WP_047942115_1]

37. L-ribulokinase (L-ribulose) (RBK_L1), EC 2.7.1.16
   ATP + L-Ribulose -> ADP + H+ + L-Ribulose 5-phosphate  (cytosol)
   Genes: FOC77_RS22500 [WP_061798167_1]

38. L-ribulose-phosphate 4-epimerase (RBP4E), EC 5.1.3.4
   L-Ribulose 5-phosphate <-> D-Xylulose 5-phosphate  (cytosol)
   Genes: FOC77_RS22505 [WP_047942116_1] or araD [WP_047943795_1]

39. Arginine deiminase (ARGDr), EC 3.5.3.6
   L-Arginine + H2O -> L-Citrulline + Ammonium  (cytosol)
   Genes: FOC77_RS08215 [WP_047941393_1]

40. 6-phospho-beta-glucosidase (BGLA1)
   H2O + 6pgg c -> D-Glucose 6-phosphate + D-Glucose  (cytosol)
   Genes: bglA [WP_047943857_1] or FOC77_RS24505 [WP_061796928_1]

41. 3,5-cyclic-nucleotide phosphodiesterase (CDGUNPD)
   H2O + Cyclic diguanosine monophosphate -> H+ + 5-Phosphoguanylyl(3->5)guanosine  (cytosol)
   Genes: FOC77_RS15195 [WP_047940481_1] or WP_047942188.1 or FOC77_RS21900 [WP_047943836_1] or FOC77_RS13530 [WP_061795911_1] or FOC77_RS19975 [WP_061799077_1] or WP_061799264.1 or FOC77_RS23585 [WP_061799555_1] or FOC77_RS06210 [WP_061800009_1] or FOC77_RS09830 [WP_082138362_1]

42. Cytidine hydrolase (CYTDH), EC 3.2.2.8
   Cytidine + H2O -> Cytosine + D-Ribose  (cytosol)
   Genes: FOC77_RS22085 [WP_047944424_1] or FOC77_RS13505 [WP_047944631_1]

43. Deoxyribokinase (DRBK), EC 2.7.1.15
   ATP + Deoxyribose -> 2-Deoxy-D-ribose 5-phosphate + ADP + H+  (cytosol)
   Genes: FOC77_RS16340 [WP_047941066_1] or WP_053215645.1

44. Deoxyribose-phosphate aldolase (DRPA), EC 4.1.2.4
   2-Deoxy-D-ribose 5-phosphate -> Acetaldehyde + Glyceraldehyde 3-phosphate  (cytosol)
   Genes: deoC [WP_061798613_1]

45. Aldehyde dehydrogenase (acetaldehyde, NAD) (ALDD2x), EC 1.2.1.5
   Acetaldehyde + H2O + Nicotinamide adenine dinucleotide -> Acetate + 2 H+ + Nicotinamide adenine dinucleotide - reduced  (cytosol)
   Genes: FOC77_RS22740 [WP_047942072_1]

46. Tagatose-bisphosphate aldolase (TGBPA), EC 4.1.2.40
   D-Tagatose 1,6-biphosphate <-> Dihydroxyacetone phosphate + Glyceraldehyde 3-phosphate  (cytosol)

47. Alkaline phosphatase (ALKP), EC 3.1.3.2
   Dihydroxyacetone phosphate + H2O -> Dihydroxyacetone + Phosphate  (cytosol)
   Genes: FOC77_RS16720 [WP_061798458_1] or FOC77_RS03990 [WP_061799938_1]

48. Rhamnulose-1-phosphate aldolase (RMPA), EC 4.1.2.19
   L-Rhamnulose 1-phosphate <-> Dihydroxyacetone phosphate + L-Lactaldehyde  (cytosol)
   Genes: rhaD [WP_047942370_1]

49. Lactaldehyde dehydrogenase (LCADi), EC 1.2.1.22
   H2O + L-Lactaldehyde + Nicotinamide adenine dinucleotide -> 2 H+ + L-Lactate + Nicotinamide adenine dinucleotide - reduced  (cytosol)
   Genes: FOC77_RS22740 [WP_047942072_1]

50. Phosphopentomutase 2 (deoxyribose) (PPM2), EC 5.4.2.7
   2-Deoxy-D-ribose 1-phosphate <-> 2-Deoxy-D-ribose 5-phosphate  (cytosol)
   Genes: deoB [WP_047940309_1]

51. Beta-fructofuranosidase (FFSD), EC 3.2.1.26
   H2O + Sucrose 6-phosphate -> D-Fructose + D-Glucose 6-phosphate  (cytosol)
   Genes: FOC77_RS14125 [WP_061796158_1]

52. Fructose-1-phosphate kinase (FRUK), EC 2.7.1.56
   ATP + D-Fructose 1-phosphate -> ADP + D-Fructose 1,6-bisphosphate + H+  (cytosol)
   Genes: pfkB [WP_047940582_1]

53. A-galactosidase (melibiose) (GALS3), EC 3.2.1.22
   H2O + Melibiose -> D-Galactose + D-Glucose  (cytosol)
   Genes: melA [WP_047942329_1] or FOC77_RS14135 [WP_061796164_1] or FOC77_RS24740 [WP_061796955_1] or melA [WP_061798924_1]

54. Galactokinase (GALKr), EC 2.7.1.6
   ATP + D-Galactose <-> ADP + Alpha-D-Galactose 1-phosphate + H+  (cytosol)
   Genes: FOC77_RS07975 [WP_047942400_1]

55. Galactitol-1-phosphate dehydrogenase (GLTPD), EC 1.1.1.251, 1.1.1.
   Galactitol 1-phosphate + Nicotinamide adenine dinucleotide <-> H+ + Nicotinamide adenine dinucleotide - reduced + D-Tagatose 6-phosphate  (cytosol)

56. Phosphofructokinase (PFK_2), EC 2.7.1.56
   ATP + D-Tagatose 6-phosphate -> ADP + H+ + D-Tagatose 1,6-biphosphate  (cytosol)
   Genes: WP_047943919.1 or WP_082138307.1

57. Glucuronate isomerase (D-glucuronate) (GUI1), EC 5.3.1.12
   D-Glucuronate <-> D-Fructuronate  (cytosol)
   Genes: uxaC [WP_047943375_1] or uxaC [WP_061797020_1]

58. Mannonate oxidoreductase (MANAO), EC 1.1.1.57
   D-Mannonate + Nicotinamide adenine dinucleotide <-> D-Fructuronate + H+ + Nicotinamide adenine dinucleotide - reduced  (cytosol)

59. Glucuronate isomerase (D-galacturonate) (GUI2), EC 5.3.1.12
   D-Galacturonate <-> D-Tagaturonate  (cytosol)
   Genes: uxaC [WP_047943375_1] or uxaC [WP_061797020_1]

60. Tagaturonate reductase (TAGURr), EC 1.1.1.58
   D-Altronate + Nicotinamide adenine dinucleotide <-> H+ + Nicotinamide adenine dinucleotide - reduced + D-Tagaturonate  (cytosol)

61. Hydroxypyruvate isomerase (HPYRI), EC 5.3.1.22
   Hydroxypyruvate <-> 2-Hydroxy-3-oxopropanoate  (cytosol)

62. Tartronate semialdehyde reductase (TRSARr), EC 1.1.1.60
   2-Hydroxy-3-oxopropanoate + H+ + Nicotinamide adenine dinucleotide - reduced <-> (R)-Glycerate + Nicotinamide adenine dinucleotide  (cytosol)
   Genes: FOC77_RS21570 [WP_061798017_1]

63. Hydroxypyruvate reductase (NADH) (HPYRRx), EC 1.1.1.81
   H+ + Hydroxypyruvate + Nicotinamide adenine dinucleotide - reduced -> (R)-Glycerate + Nicotinamide adenine dinucleotide  (cytosol)
   Genes: FOC77_RS09565 [WP_061796843_1]

64. Hydroxypyruvate reductase (NADPH) (HPYRRy), EC 1.1.1.81
   H+ + Hydroxypyruvate + Nicotinamide adenine dinucleotide phosphate - reduced -> (R)-Glycerate + Nicotinamide adenine dinucleotide phosphate  (cytosol)
   Genes: FOC77_RS09565 [WP_061796843_1]

65. Ketoinositol reductase (INOSR)
   Myo-Inositol + Nicotinamide adenine dinucleotide phosphate <-> H+ + Nicotinamide adenine dinucleotide phosphate - reduced + 2-Inosose  (cytosol)
   Genes: FOC77_RS17855 [WP_047944043_1] or WP_061798281.1

66. B-galactosidase (LACZ), EC 3.2.1.23
   H2O + Lactose -> D-Galactose + D-Glucose  (cytosol)
   Genes: FOC77_RS10390 [WP_061796741_1] or bglX [WP_061797064_1] or FOC77_RS08870 [WP_061799743_1] or FOC77_RS02005 [WP_061800654_1]

67. B-galactosidase (LACZpp), EC 3.2.1.23
   H2O + Lactose -> D-Galactose + D-Glucose  (periplasm)
   Genes: bglX [WP_061797064_1] or bglX [WP_061800060_1]

68. Maltodextrin glucosidase (maltoheptaose) (MLTG5), EC 3.2.1.20
   H2O + Maltoheptaose -> D-Glucose + Maltohexaose  (cytosol)
   Genes: FOC77_RS09325 [WP_047941593_1] or FOC77_RS24740 [WP_061796955_1]

69. D-mannonate hydrolyase (MNNH), EC 4.2.1.8
   D-Mannonate -> 2-Dehydro-3-deoxy-D-gluconate + H2O  (cytosol)
   Genes: uxuA [WP_047943373_1]

70. Phosphoglycolate phosphatase (PGLYCP), EC 3.1.3.18
   2-Phosphoglycolate + H2O -> Glycolate + Phosphate  (cytosol)
   Genes: WP_047943764.1 or FOC77_RS12320 [WP_061800433_1] or FOC77_RS25825 [WP_082810055_1]

71. Phosphomannomutase (PMANM), EC 5.4.2.8
   D-Mannose 1-phosphate <-> D-Mannose 6-phosphate  (cytosol)
   Genes: FOC77_RS21485 [WP_047943655_1]

72. Mannose 6-phosphate phosphatase (MN6PP)
   H2O + D-Mannose 6-phosphate -> D-Mannose + Phosphate  (cytosol)
   Genes: FOC77_RS20020 [WP_047942261_1] or FOC77_RS19945 [WP_061799072_1]

73. Hexokinase (D-mannose:ATP) (HEX4), EC 2.7.1.7
   ATP + D-Mannose -> ADP + H+ + D-Mannose 6-phosphate  (cytosol)

74. Pyruvate synthase (POR3b)
   2-Oxobutanoate + Coenzyme A + Ferredoxin (oxidized form 4:2) <-> CO2 + H+ + Propanoyl-CoA + Ferredoxin (reduced form 4:2)  (cytosol)

75. 4-methyl-2-oxopentaoate dehydrogenase (ferredoxin) (VOR1b)
   4-Methyl-2-oxopentanoate + Coenzyme A + Ferredoxin (oxidized form 4:2) <-> CO2 + H+ + Isovaleryl-CoA + Ferredoxin (reduced form 4:2)  (cytosol)

76. 3-methyl-2-oxobutanoate dehydrogenase (ferredoxin) (VOR2b)
   3-Methyl-2-oxobutanoate + Coenzyme A + Ferredoxin (oxidized form 4:2) <-> CO2 + H+ + Isobutyryl-CoA + Ferredoxin (reduced form 4:2)  (cytosol)

77. 3-methyl-2-oxopentanoate dehydrogenase (ferredoxin) (VOR3b)
   (S)-3-Methyl-2-oxopentanoate + Coenzyme A + Ferredoxin (oxidized form 4:2) <-> CO2 + H+ + 2-Methylbutanoyl-CoA + Ferredoxin (reduced form 4:2)  (cytosol)

78. Phosphate acetyltransferase (PTA2), EC 2.3.1.8
   Phosphate + Propanoyl-CoA -> Coenzyme A + Propanoyl phosphate  (cytosol)
   Genes: pta [WP_047940793_1]

79. Propionate kinase (PPAKr), EC 2.7.2.15
   ADP + Propanoyl phosphate <-> ATP + Propionate (n-C3:0)  (cytosol)
   Genes: FOC77_RS19035 [WP_047941845_1]

80. L-rhamnose isomerase (RMI), EC 5.3.1.14
   L-Rhamnose <-> L-Rhamnulose  (cytosol)
   Genes: rhaA [WP_061797337_1]

81. Rhamnulokinase (RMK), EC 2.7.1.5
   ATP + L-Rhamnulose -> ADP + H+ + L-Rhamnulose 1-phosphate  (cytosol)
   Genes: WP_061797845.1

82. Sucrose hydrolyzing enzyme (SUCR), EC 3.2.1.48
   H2O + Sucrose -> D-Fructose + D-Glucose  (cytosol)
   Genes: FOC77_RS09325 [WP_047941593_1] or FOC77_RS14125 [WP_061796158_1]

83. Trehalose-6-phosphate hydrolase (TRE6PH), EC 3.2.1.93
   H2O + Alpha,alpha'-Trehalose 6-phosphate -> D-Glucose 6-phosphate + D-Glucose  (cytosol)
   Genes: treC [WP_047942368_1]

84. UDPglucose 4-epimerase (UDPG4E), EC 5.1.3.2
   UDPglucose <-> UDPgalactose  (cytosol)
   Genes: FOC77_RS21200 [WP_047943887_1] or FOC77_RS02340 [WP_047944266_1] or FOC77_RS08170 [WP_047945048_1] or galE [WP_061797399_1]

85. Uridine hydrolase (URIH), EC 3.2.2.3
   H2O + Uridine -> D-Ribose + Uracil  (cytosol)
   Genes: FOC77_RS22085 [WP_047944424_1] or FOC77_RS13505 [WP_047944631_1]

86. Xylose isomerase (XYLI1), EC 5.3.1.5
   D-Xylose <-> D-Xylulose  (cytosol)
   Genes: xylA [WP_047941906_1]

87. Xylulokinase (XYLK), EC 2.7.1.17
   ATP + D-Xylulose -> ADP + H+ + D-Xylulose 5-phosphate  (cytosol)
   Genes: xylB [WP_047941908_1]

88. L-xylulokinase (XYLK2), EC 2.7.1.53
   ATP + L-Xylulose -> ADP + H+ + L-Xylulose 5-phosphate  (cytosol)

89. L-xylulose 5-phosphate 3-epimerase (X5PL3E), EC 5.1.3.22
   L-Xylulose 5-phosphate -> L-Ribulose 5-phosphate  (cytosol)
   Genes: araD [WP_047943795_1] or FOC77_RS22355 [WP_047944470_1]

90. Glycerol-3-phosphatase (G3PT), EC 3.1.3.21
   Glycerol 3-phosphate + H2O -> Glycerol + Phosphate  (cytosol)
   Genes: FOC77_RS20020 [WP_047942261_1]

91. Glycerol dehydrogenase (GLYCDx), EC 1.1.1.6
   Glycerol + Nicotinamide adenine dinucleotide -> Dihydroxyacetone + H+ + Nicotinamide adenine dinucleotide - reduced  (cytosol)
   Genes: FOC77_RS22610 [WP_061798195_1] or FOC77_RS21565 [WP_061798253_1]

92. Glycerol kinase (GLYK), EC 2.7.1.30
   ATP + Glycerol -> ADP + Glycerol 3-phosphate + H+  (cytosol)
   Genes: glpK [WP_047940488_1] or glpK [WP_061797800_1]

Genes: FOC77_RS09565, FOC77_RS19995, FOC77_RS13990, FOC77_RS01950, FOC77_RS04625, bglA, FOC77_RS24505, FOC77_RS05905, murQ, FOC77_RS22085, FOC77_RS13505, nagA, FOC77_RS22740, FOC77_RS16720, FOC77_RS03990, WP_061799400.1, FOC77_RS20820, WP_082810000.1, FOC77_RS19305, hprK, mutS, araA, FOC77_RS08215, FOC77_RS15195, WP_047942188.1, FOC77_RS21900, FOC77_RS13530, FOC77_RS19975, WP_061799264.1, FOC77_RS23585, FOC77_RS06210, FOC77_RS09830, FOC77_RS20005, FOC77_RS24710, FOC77_RS16340, WP_053215645.1, deoC, FOC77_RS20020, FOC77_RS14125, pfkB, nagB, FOC77_RS07975, melA, FOC77_RS14135, FOC77_RS24740, FOC77_RS22610, FOC77_RS21565, glpK, gntK, uxaC, FOC77_RS02545, WP_082810086.1, FOC77_RS17855, WP_061798281.1, FOC77_RS10390, bglX, FOC77_RS08870, FOC77_RS02005, FOC77_RS02490, manA, FOC77_RS23395, FOC77_RS09325, FOC77_RS07450, FOC77_RS19945, uxuA, WP_047943919.1, WP_082138307.1, WP_047943764.1, FOC77_RS12320, FOC77_RS25825, glmM, FOC77_RS21485, FOC77_RS19035, deoB, pta, rbsK, FOC77_RS22500, FOC77_RS22505, araD, rhaA, WP_061797845.1, rhaD, FOC77_RS08080, treC, FOC77_RS21570, FOC77_RS21200, FOC77_RS02340, FOC77_RS08170, galE, FOC77_RS22355, xylA, xylB